Pathway: Ribosome - Sphaerochaeta globosa
KEGG pathway sbu03010
Organism: Sphaerochaeta globosa (Prokaryotes > Bacteria > Spirochaetota > Sphaerochaeta)
Projected from a reference pathway through KEGG orthologs, so not all of it need apply to this organism.
Class: Genetic Information Processing > Translation

## Genes
  SpiBuddy_R0019: 23S ribosomal RNA [K01980]
  SpiBuddy_1978: 50S ribosomal protein L21 [K02888]
  SpiBuddy_2845: ribosomal protein L22 [K02890]
  SpiBuddy_1937: 50S ribosomal protein L25 [K02897]
  SpiBuddy_2864: 50S ribosomal protein L33 [K02913]
  SpiBuddy_1892: 50S ribosomal protein L35 [K02916]
  SpiBuddy_2829: 50S ribosomal protein L36 [K02919]
  SpiBuddy_2838: ribosomal protein L5 [K02931]
  SpiBuddy_2853: ribosomal protein S7 [K02992]
